AGORA2 Clostridiales sp 1 7 47FAA: Cell wall biosynthesis
Organism: Clostridiales sp 1 7 47FAA
30 reactions and 24 genes.

1. CDP-glycerol polyglycerophosphate glycerophosphotransferase
   N-Acetyl-beta-D-mannosaminyl-1,4-N-acetyl-D- glucosaminyldiphosphoundecaprenol + 45 CDPglycerol <-> 45 CMP + 45 H+ + Prenol-45n teichoic acid  (cytosol)

2. D-alanine-polyphosphoribitol ligase
   45 D-alanine + 45 ATP + Prenol-45n teichoic acid -> 45 AMP + 45 H2O + 45 Diphosphate + Prenol-45n teichoic acid-alanine substituted  (cytosol)

3. Teichoic acid D-alanine substituted export
   Peptidoglycan polymer (n-1 subunits) + Prenol-45n teichoic acid-alanine substituted <-> glycerol teichoic acid (n=45), linked, D-ala substituted + Undecaprenyl phosphate  (cytosol)
   Genes: (457421.5.peg.1305 and 457421.5.peg.1339) or (457421.5.peg.1339 and 457421.5.peg.5533)

4. UDP-N-acetylglucosamine:undecaprenylphosphate N-acetylglucosamine -1-phosphate transferase, EC 2.7.8.33
   UDP-N-acetyl-alpha-D-glucosamine(2-) + Undecaprenyl phosphate -> UMP + Undecaprenyl diphospho N-acetyl-glucosamine  (cytosol)

5. Minor teichoic acid synthesis (n=30)
   H2O + 30 UDP-N-acetyl-D-galactosamine(2-) + 30 UDPglucose <-> minor teichoic acid (acetylgalactosamine glucose phosphate, n=30) + 30 UDP + 30 UMP  (cytosol)

6. phospho-N-acetylmuramoyl-pentapeptide-transferase (gamma-glutamate), EC 2.7.8.13
   UDP-N-acetylmuramoyl-L-alanyl-gamma-D-glutamyl-L-lysyl-D-alanyl-D-alanine + Undecaprenyl phosphate -> Undecaprenyl-diphospho-N-acetylmuramoyl-L-alanyl-gamma-D-glutamyl-L-lysyl-D-alanyl-D-alanine + UMP  (cytosol)
   Genes: 457421.5.peg.4796

7. UDP-N-acetylglucosamine-N-acetylmuramyl-(pentapeptide)pyrophosphoryl-undecaprenol N-acetylglucosamine transferase, EC 2.4.1.227
   Undecaprenyl-diphospho-N-acetylmuramoyl-L-alanyl-gamma-D-glutamyl-L-lysyl-D-alanyl-D-alanine + UDP-N-acetyl-alpha-D-glucosamine(2-) -> H+ + Undecaprenyl-diphospho-N-acetylmuramoyl-(N-acetylglucosamine)-L-alanyl-gamma-D-glutamyl-L-lysyl-D-alanyl-D-alanine + UDP  (cytosol)
   Genes: 457421.5.peg.1955

8. glutamine synthetase (uaaGgla), EC 6.3.1.2
   ATP + Ammonium + Undecaprenyl-diphospho-N-acetylmuramoyl-(N-acetylglucosamine)-L-alanyl-gamma-D-glutamyl-L-lysyl-D-alanyl-D-alanine -> ADP + H+ + phosphate + Undecaprenyl-diphospho-N-acetylmuramoyl-(N-acetylglucosamine)-L-alanyl-D-isoglutaminyl-L-lysyl-D-alanyl-D-alanine  (cytosol)
   Genes: 457421.5.peg.339 or 457421.5.peg.5238

9. phospho-N-acetylmuramoyl-pentapeptide-transferase (meso-2,6-diaminopimelate), EC 2.7.8.13
   Undecaprenyl phosphate + UDP-N-acetylmuramoyl-L-alanyl-D-glutamyl-meso-2,6-diaminopimeloyl-D-alanyl-D-alanine -> Undecaprenyl-diphospho-N-acetylmuramoyl-L-alanyl-D-glutamyl-meso-2,6-diaminopimeloyl-D-alanyl-D-alanine + UMP  (cytosol)
   Genes: 457421.5.peg.4796

10. UDP-N-acetylglucosamine-N-acetylmuramyl-(pentapeptide)pyrophosphoryl-undecaprenol N-acetylglucosamine transferase, EC 2.4.1.227
   UDP-N-acetyl-alpha-D-glucosamine(2-) + Undecaprenyl-diphospho-N-acetylmuramoyl-L-alanyl-D-glutamyl-meso-2,6-diaminopimeloyl-D-alanyl-D-alanine -> H+ + Undecaprenyl-diphospho-N-acetylmuramoyl-(N-acetylglucosamine)-L-ala-D-glu-meso-2,6-diaminopimeloyl-D-ala-D-ala + UDP  (cytosol)
   Genes: 457421.5.peg.1955

11. glutamine synthetase (uaagmda), EC 6.3.1.2
   ATP + Ammonium + Undecaprenyl-diphospho-N-acetylmuramoyl-(N-acetylglucosamine)-L-ala-D-glu-meso-2,6-diaminopimeloyl-D-ala-D-ala -> ADP + H+ + phosphate + Undecaprenyl-diphospho-N-acetylmuramoyl-(N-acetylglucosamine)-L-alanyl-D-glutaminyl-meso-2,6-diaminopimeloyl-D-alanyl-D-alanine  (cytosol)
   Genes: 457421.5.peg.339 or 457421.5.peg.5238

12. Peptidoglycan subunit synthesis
   Peptidoglycan polymer (n-1 subunits) + H+ + Undecaprenyl-diphospho-N-acetylmuramoyl-(N-acetylglucosamine)-L-ala-D-glu-meso-2,6-diaminopimeloyl-D-ala-D-ala -> Peptidoglycan polymer (n subunits) + CO2 + Undecaprenyl diphosphate  (cytosol)
   Genes: 457421.5.peg.1157 or 457421.5.peg.1901 or 457421.5.peg.5038

13. undecaprenyl-diphosphatase, EC 3.6.1.27
   H2O + Undecaprenyl diphosphate -> H+ + phosphate + Undecaprenyl phosphate  (cytosol)
   Genes: 457421.5.peg.3590

14. Teichoic acid glucose substituted export
   Peptidoglycan polymer (n-1 subunits) + Prenol-45n teichoic acid-glucose substituted <-> glycerol teichoic acid (n=45), linked, glucose substituted + Undecaprenyl phosphate  (cytosol)
   Genes: (457421.5.peg.1305 and 457421.5.peg.1339) or (457421.5.peg.1339 and 457421.5.peg.5533)

15. Teichoic acid unsubstituted export
   Peptidoglycan polymer (n-1 subunits) + Prenol-45n teichoic acid <-> glycerol teichoic acid (n=45), linked, unsubstituted + Undecaprenyl phosphate  (cytosol)
   Genes: (457421.5.peg.1305 and 457421.5.peg.1339) or (457421.5.peg.1339 and 457421.5.peg.5533)

16. Polyglycerol-phosphate alpha-glucosyltransferase
   Prenol-45n teichoic acid + 45 UDPglucose <-> 45 H+ + Prenol-45n teichoic acid-glucose substituted + 45 UDP  (cytosol)

17. glucosamine-1-phosphate N-acetyltransferase, EC 2.3.1.157
   Acetyl-CoA + D-Glucosamine 1-phosphate -> N-Acetyl-D-glucosamine 1-phosphate + CoA + H+  (cytosol)
   Genes: 457421.5.607_4_5.peg

18. glutamine synthetase (uaaAgld), EC 6.3.1.2
   ATP + Ammonium + Undecaprenyl-diphospho-N-acetylmuramoyl-(N-acetylglucosamine)-L-alanyl-D-glutamyl-L-lysyl-D-alanyl-D-alanine -> ADP + H+ + phosphate + Undecaprenyl-diphospho-N-acetylmuramoyl-(N-acetylglucosamine)-L-alanyl-D-glutaminyl-L-lysyl-D-alanyl-D-alanine  (cytosol)
   Genes: 457421.5.peg.339 or 457421.5.peg.5238

19. Hexadecanoyl(palmitoyl)-glycerol-3-phosphate O-acyltransferase
   Glycerol 3-phosphate + fa6coa,Iso-C16:0 CoA Isohexadecanoyl-CoA <-> 1-hexadecanoyl-sn-glycerol 3-phosphate + CoA  (cytosol)
   Genes: 457421.5.peg.5105 and 457421.5.peg.5378

20. phosphoglucosamine mutase, EC 5.4.2.10
   D-Glucosamine 1-phosphate <-> D-Glucosamine 6-phosphate  (cytosol)
   Genes: 457421.5.1368_3.peg or 457421.5.777_3.peg

21. Stearoyl-glycerol-3-phosphate O-acyltransferase
   Glycerol 3-phosphate + Stearoyl-CoA (n-C18:0CoA) -> 1-octadecanoyl-sn-glycerol 3-phosphate + CoA  (cytosol)
   Genes: 457421.5.peg.5105 and 457421.5.peg.5378

22. Tetradecanoyl-CoA(myristoyl)-glycerol-3-phosphate O-acyltransferase
   Glycerol 3-phosphate + Tetradecanoyl-CoA (n-C14:0CoA) <-> 1-tetradecanoyl-sn-glycerol 3-phosphate + CoA  (cytosol)
   Genes: 457421.5.peg.5105 and 457421.5.peg.5378

23. DTDP-4-Dehydrorhamnose 3, 5-Epimerase, EC 5.1.3.13
   dTDP-4-dehydro-6-deoxy-alpha-D-glucose(2-) -> dTDP-4-dehydro-6-deoxy-L-mannose(2-)  (cytosol)
   Genes: 457421.5.peg.1340

24. UDP-N-acetylenolpyruvoylglucosamine reductase, EC 1.1.1.158
   H+ + NADPH + UDP-N-acetyl-3-O-(1-carboxyvinyl)-D-glucosamine -> NADP+ + UDP-N-acetylmuramate  (cytosol)
   Genes: 457421.5.peg.1691

25. UDP-N-acetylmuramoyl-L-alanine synthetase, EC 6.3.2.8
   L-alanine + ATP + UDP-N-acetylmuramate -> ADP + H+ + phosphate + UDP-N-acetylmuramoyl-L-alanine  (cytosol)
   Genes: 457421.5.peg.1109

26. UDP-N-acetylmuramoyl-L-alanyl-D-glutamate synthetase, EC 6.3.2.9
   ATP + D-Glutamate + UDP-N-acetylmuramoyl-L-alanine -> ADP + H+ + phosphate + UDP-N-acetylmuramoyl-L-alanyl-D-glutamate  (cytosol)
   Genes: 457421.5.peg.4797 or 457421.5.peg.5728

27. UDP-N-acetylmuramoyl-L-alanyl-D-glutamyl-meso-2,6-diaminopimelate synthetase, EC 6.3.2.13
   meso-2,6-Diaminoheptanedioate + ATP + UDP-N-acetylmuramoyl-L-alanyl-D-glutamate -> ADP + H+ + phosphate + UDP-N-acetylmuramoyl-L-alanyl-D-gamma-glutamyl-meso-2,6-diaminopimelate  (cytosol)
   Genes: 457421.5.peg.1633

28. UDP-N-acetylmuramoyl-L-alanyl-D-glutamyl-meso-2,6-diaminopimeloyl-D-alanyl-D-alanine synthetase, EC 6.3.2.15
   D-Alanyl-D-alanine + ATP + UDP-N-acetylmuramoyl-L-alanyl-D-gamma-glutamyl-meso-2,6-diaminopimelate -> ADP + H+ + phosphate + UDP-N-acetylmuramoyl-L-alanyl-D-glutamyl-meso-2,6-diaminopimeloyl-D-alanyl-D-alanine  (cytosol)
   Genes: 457421.5.peg.1632

29. Undecaprenyl diphosphate synthase, EC 2.5.1.31
   Farnesyl diphosphate + 8 Isopentenyl diphosphate -> 8 Diphosphate + Undecaprenyl diphosphate  (cytosol)

30. URFGTT, EC 2.1.1.-
   2-Octaprenyl-6-methoxy-1,4-benzoquinone + S-Adenosyl-L-methionine -> 2-Octaprenyl-3-methyl-6-methoxy-1,4-benzoquinone + S-Adenosyl-L-homocysteine + H+  (cytosol)
   Genes: 457421.5.303_13.peg